L-arginine biosynthesis in Austrofundulus limnaeus

Class: Amino-acid biosynthesis. Proteins placed by automatic annotation (unreviewed entries).

Sub-pathway: L-arginine from L-ornithine and carbamoyl phosphate
Step 2 of 3: argininosuccinate synthase (EC 6.3.4.5). Genes: ass1 (A0A2I4BUP5)
  L-citrulline + L-aspartate + ATP = 2-(N(omega)-L-arginino)succinate + AMP + diphosphate + H(+) [RHEA:10932]
